GMP biosynthesis in Methanococcoides methylutens

Class: Purine metabolism. Proteins placed by automatic annotation (unreviewed entries).

Sub-pathway: GMP from XMP (L-Gln route)
Step 1 of 1: GMP synthase (glutamine-hydrolyzing) (EC 6.3.5.2). Genes: guaAB (LI82_02200, A0A099T3A4), guaAA (LI82_03705, A0A099T4N5)
  XMP + L-glutamine + ATP + H2O = GMP + L-glutamate + AMP + diphosphate + 2 H(+) [RHEA:11680]
